MapMan bin: Protein modification > phosphorylation > TKL protein kinase superfamily > MLK protein kinase families > protein kinase (MLK-II)
Species: Solanum lycopersicum
Database: MapMan bin assignment (MapMan store resource 539)
Identifier: 18.4.1.31.2
Parent bin: Protein modification > phosphorylation > TKL protein kinase superfamily > MLK protein kinase families

Genes assigned to this bin (1):
- Solyc01g005030
